# Sulfur metabolism - Rufibacter radiotolerans
KEGG pathway ruf00920
Organism: Rufibacter radiotolerans (Prokaryotes > Bacteria > Bacteroidota > Rufibacter)
Genes are placed on KEGG's reference pathway by orthology. The organism may not use every step.
Only part of this genome's gene assignments is listed here.
Class: Metabolism > Energy metabolism

[Cysteine biosynthesis, serine => cysteine (module M00021, complete in this genome)]
1. L-Serine => O-Acetyl-L-serine. L-Serine + Acetyl-CoA <=> O-Acetyl-L-serine + CoA (R00586, EC 2.3.1.30). Catalysed by serine O-acetyltransferase: TH63_13830.
2. O-Acetyl-L-serine + Hydrogen sulfide => L-Cysteine. O-Acetyl-L-serine + Hydrogen sulfide <=> L-Cysteine + Acetate (R00897, EC 2.5.1.47). Catalysed by cysteine synthase: TH63_13825.

[Further reactions]
* Sulfate <=> Adenylyl sulfate. ATP + Sulfate <=> Diphosphate + Adenylyl sulfate (R00529, EC 2.7.7.4). Catalysed by sulfate adenylyltransferase subunit 1: TH63_14060; sulfate adenylyltransferase subunit 2: TH63_14065.
* Sulfite <=> Hydrogen sulfide. Hydrogen sulfide + 3 NADP+ + 3 H2O <=> Sulfite + 3 NADPH + 3 H+ (R00858, EC 1.8.1.2). Catalysed by sulfite reductase (NADPH) flavoprotein alpha-component: TH63_14050; sulfite reductase (NADPH) hemoprotein beta-component: TH63_14045.
* Thiosulfate => Tetrathionate. 2 Thiosulfate + 2 Ferricytochrome c <=> Tetrathionate + 2 Ferrocytochrome c (R00029, EC 1.8.2.2). Catalysed by thiosulfate dehydrogenase: TH63_07500.
* Thiosulfate => Sulfate. Thiosulfate + 5 H2O + 8 Ferricytochrome c <=> 2 Sulfate + 8 Ferrocytochrome c + 10 H+ (R10151). Catalysed by S-sulfosulfanyl-L-cysteine sulfohydrolase: TH63_07505.
* 3'-Phosphoadenylyl sulfate => Adenylyl sulfate. 3'-Phosphoadenylyl sulfate + H2O <=> Adenylyl sulfate + Orthophosphate (R00508, EC 3.1.3.7). Catalysed by bifunctional oligoribonuclease and PAP phosphatase NrnA: TH63_00575.
* L-Homoserine => O-Succinyl-L-homoserine. Succinyl-CoA + L-Homoserine <=> CoA + O-Succinyl-L-homoserine (R01777, EC 2.3.1.46). Catalysed by homoserine O-acetyltransferase/O-succinyltransferase: TH63_09585, TH63_14035.

[Modules complete in this genome]
* Cysteine biosynthesis, serine => cysteine (M00021)
